oleate biosynthesis III (cyanobacteria)

Organism: Synechococcus sp. PCC 11901
Source: CyanoCyc_PCC11901 (gene list; steps from MetaCyc) (computationally predicted pathway/genome database)
The source copy stores no step order; order and directions below are inferred from shared metabolites.

Steps:
1. sn-glycerol 3-phosphate + a stearoyl-[acp] <=> 1-stearoyl-sn-glycerol 3-phosphate + a soluble [acyl-carrier protein] (EC 2.3.1.15; RXN-16024)
2. an acyl-[acyl-carrier protein] + 1-stearoyl-sn-glycerol 3-phosphate <=> a 1-stearoyl 2-acyl-sn-glycerol 3-phosphate + a soluble [acyl-carrier protein] (EC 2.3.1.51; RXN-16067)
3. a 1-stearoyl 2-acyl-sn-glycerol 3-phosphate + 2 reduced ferredoxin [iron-sulfur] cluster + dioxygen + 2 H+ => a 1-oleoyl 2-acyl-sn-glycerol 3-phosphate + 2 oxidized ferredoxin [iron-sulfur] cluster + 2 H2O (EC 1.14.19.28; RXN-16023)

Genes (3): FEK30_RS09320, FEK30_RS01540, FEK30_RS08845

Identifier: PWY-7587
Pathway class: Oleate Biosynthesis
Part of: superpathway of stearidonate biosynthesis (cyanobacteria)
Expected taxonomic range: Cyanobacteriota
